Motor proteins - Tachysurus vachellii
KEGG pathway tvc04814
Organism: Tachysurus vachellii (Eukaryotes > Animals > Fishes > Siluriformes)
Derived from the reference map by orthology, which does not show that the pathway is active here.
Class: Cellular Processes > Cell motility

## Genes
dctn1a (132841723): dynactin subunit 1a isoform X1 [K04648]
dctn1b (132847156): dynactin subunit 1 isoform X1 [K04648]
actb1 (132839229): actin, cytoplasmic 1 [K05692]
actb2 (132863893): actin, cytoplasmic 2 [K05692]
myl1 (132850490): myosin light chain 1, skeletal muscle isoform [K05738]
tnnc1b (132861925): troponin C type 1b (slow) [K05865]
tnnc1a (132862114): troponin C type 1a (slow) [K05865]
132837750: tubulin alpha-1A chain-like [K07374]
132837752: tubulin alpha-1B chain-like [K07374]
tuba8l2 (132839115): tubulin, alpha 8 like 2 [K07374]
132842448: tubulin alpha-1B chain-like [K07374]
tuba8l3 (132850306): tubulin, alpha 8 like 3 [K07374]
tuba5 (132853328): tubulin alpha 5 isoform X1 [K07374]
tuba1a (132861850): tubulin alpha-1A chain [K07374]
132861861: tubulin alpha chain [K07374]
132861910: tubulin alpha chain-like [K07374]
132861911: tubulin alpha chain-like [K07374]
132862631: tubulin alpha chain-like [K07374]
132862632: tubulin alpha chain-like [K07374]
132863979: tubulin alpha-1B chain-like [K07374]
132864001: tubulin alpha-8 chain-like [K07374]
132839508: tubulin beta-4B chain-like [K07375]
132840630: tubulin beta-4B chain-like isoform X1 [K07375]
132840631: tubulin beta chain-like [K07375]
132840638: tubulin beta-4B chain-like [K07375]
132840640: tubulin beta-4B chain-like isoform X1 [K07375]
132840641: tubulin beta-4B chain [K07375]
132840643: tubulin beta-4B chain-like isoform X1 [K07375]
132840647: tubulin beta-4B chain-like isoform X1 [K07375]
132840677: tubulin beta-4B chain isoform X1 [K07375]
tubb1 (132844731): tubulin beta-1 chain [K07375]
tubb6 (132845561): tubulin, beta 6 class V [K07375]
132846139: tubulin beta chain isoform X1 [K07375]
132846140: tubulin beta chain-like isoform X1 [K07375]
132849186: tubulin beta chain-like [K07375]
132851812: LOW QUALITY PROTEIN: tubulin beta-4 chain-like [K07375]
tubb2b (132853214): tubulin beta-2b chain [K07375]
tubb4bb (132856398): tubulin beta-4b chain [K07375]
tubb4bl (132864160): tubulin beta-4B chain [K07375]
myo3b (132850672): myosin-IIIb [K08834; EC 2.7.11.1]
tpm3 (132842852): tropomyosin alpha-3 chain isoform X1 [K09290]
132848485: tropomyosin alpha-4 chain-like isoform X1 [K09290]
132842641: myosin-9-like isoform X1 [K10352]
132845065: myosin-10 isoform X1 [K10352]
132845072: myosin-9-like [K10352]
myh11a (132845085): myosin-11a isoform X1 [K10352]
myo1d (132838417): unconventional myosin-Id [K10356]
myo1ea (132838548): unconventional myosin-Ie isoform X1 [K10356]
myo1ca (132841158): unconventional myosin-Ic isoform X1 [K10356]
myo1g (132842710): unconventional myosin-Ig [K10356]
myo1eb (132845617): myosin IEb [K10356]
myo1b (132850169): unconventional myosin-Ib isoform X1 [K10356]
myo1f (132853172): unconventional myosin-If [K10356]
myo1cb (132857949): myosin Ic, paralog b isoform X1 [K10356]
myo5aa (132851496): unconventional myosin-Va isoform X1 [K10357]
si:dkey-110c1.10 (132852999): unconventional myosin-Vb isoform X1 [K10357]
myo5c (132856674): unconventional myosin-Vc [K10357]
myo5ab (132856995): unconventional myosin-Va [K10357]
myo5b (132860439): unconventional myosin-Vb isoform X1 [K10357]
myo6b (132852667): myosin VIb [K10358]
myo6a (132854330): myosin VIa isoform X1 [K10358]
myo7aa (132851013): myosin VIIAa [K10359]
myo7ab (132860481): unconventional myosin-VIIa [K10359]
myo9b (132848149): unconventional myosin-IXb isoform X1 [K10360]
myo9bl (132854705): si:zfos-588f8.1 [K10360]
myo9aa (132856811): unconventional myosin-IXAa isoform X1 [K10360]
myo15aa (132837635): unconventional myosin-XV [K10361]
myo15ab (132839877): unconventional myosin-XV [K10361]
myo15b (132863516): unconventional myosin-XVB [K10361]
myo18ab (132858158): unconventional myosin-XVIIIa isoform X1 [K10362]
132863183: unconventional myosin-XVIIIb-like isoform X1 [K10362]
myo18aa (132863467): unconventional myosin-XVIIIa isoform X1 [K10362]
capza1a (132844548): F-actin-capping protein subunit alpha-1a [K10364]
capza1b (132853382): F-actin-capping protein subunit alpha-1b [K10364]
capzb (132837943): F-actin-capping protein subunit beta isoform X1 [K10365]
tnni1b (132844628): troponin I type 1b (skeletal, slow) [K10371]
tnni1c (132851621): troponin I, skeletal, slow c [K10371]
tnni4b.1 (132855869): troponin I, cardiac muscle [K10371]
132856156: troponin I, slow skeletal muscle-like [K10371]
132856157: troponin I, cardiac muscle-like [K10371]
tnni1d (132859351): troponin I, skeletal, slow d [K10371]
tnni4a (132859365): troponin I4a [K10371]
132846075: troponin T, slow skeletal muscle-like [K10372]
tnnt1 (132861494): troponin T, slow skeletal muscle [K10372]
tpma (132842581): tropomyosin alpha-1 chain [K10373]
tpm1 (132856979): tropomyosin alpha-1 chain isoform X1 [K10373]
tpm2 (132863189): tropomyosin beta chain isoform X1 [K10373]
tpm4b (132845088): tropomyosin 4b isoform X1 [K10375]
tpm4a (132854329): tropomyosin 4a isoform X1 [K10375]
tubg1 (132861167): tubulin gamma-1 chain [K10389]
tubd1 (132857732): tubulin delta chain [K10390]
tube1 (132855248): tubulin epsilon chain [K10391]
kif1ca (132841400): kinesin-like protein KIF1C [K10392]
kif1aa (132844379): kinesin-like protein KIF1A isoform X1 [K10392]
kif1ab (132857892): kinesin-like protein KIF1A isoform X1 [K10392]
kif1b (132861957): kinesin-like protein KIF1B isoform X1 [K10392]
132848075: kinesin-like protein KIF2C [K10393]
kif2c (132848347): kinesin-like protein KIF2C isoform X1 [K10393]
kif2a (132854072): kinesin-like protein KIF2A [K10393]
132863572: kinesin-like protein KIF2A isoform X1 [K10393]
kif3a (132856989): kinesin-like protein KIF3A [K10394]
kif4 (132860118): kinesin family member 4 [K10395]
132844592: kinesin heavy chain-like isoform X1 [K10396; EC 5.6.1.3]
132844923: kinesin heavy chain-like isoform X1 [K10396; EC 5.6.1.3]
kif5c (132849834): kinesin heavy chain [K10396; EC 5.6.1.3]
kif5aa (132854048): kinesin family member 5Aa [K10396; EC 5.6.1.3]
kif5bb (132863740): kinesin-1 heavy chain isoform X1 [K10396; EC 5.6.1.3]
kif9 (132848423): kinesin-like protein KIF9 [K10397]
kif6 (132852214): kinesin-like protein KIF6 isoform X1 [K10397]
kif11 (132852342): kinesin-like protein KIF11 [K10398]
kif15 (132846876): kinesin-like protein KIF15 isoform X1 [K10400]
kif18a (132838951): kinesin-like protein KIF18A isoform X1 [K10401]
kif20bb (132839669): kinesin-like protein KIF20A isoform X1 [K10402]
zgc:56231 (132848470): kinesin-like protein KIF20A [K10402]
kif20ba (132852260): kinesin-like protein KIF20B isoform X1 [K10402]
kif20a (132860445): kinesin-like protein KIF20A [K10402]
kif22 (132841572): kinesin-like protein KIF22 isoform X1 [K10403]
kif26bb (132842382): kinesin-like protein KIF26B [K10404]
kif26aa (132843032): kinesin-like protein KIF26A [K10404]
kif26ab (132852469): kinesin-like protein KIF26A isoform X1 [K10404]
kif26ba (132853016): kinesin-like protein KIF26B isoform X1 [K10404]
kifc1 (132847075): kinesin-like protein KIFC1 [K10405; EC 5.6.1.4]
si:ch211-257p13.3 (132845978): kinesin-like protein KIFC3 [K10406]
kifc3 (132850995): kinesin-like protein KIFC3 isoform X1 [K10406]
klc1a (132847257): kinesin light chain 1 isoform X1 [K10407]
klc1b (132847445): kinesin light chain 1b isoform X1 [K10407]
132848917: kinesin light chain 2-like isoform X1 [K10407]
klc4 (132853286): kinesin light chain 4 isoform X1 [K10407]
klc3 (132857912): kinesin light chain 3 [K10407]
dnah1 (132837901): LOW QUALITY PROTEIN: dynein axonemal heavy chain 1 [K10408]
dnah9 (132840033): dynein heavy chain 9, axonemal isoform X1 [K10408]
dnah6 (132841948): LOW QUALITY PROTEIN: dynein axonemal heavy chain 6 [K10408]
dnah9l (132844962): dynein axonemal heavy chain 11 [K10408]
si:dkey-233k19.3 (132845336): LOW QUALITY PROTEIN: dynein axonemal heavy chain 11 [K10408]
dnah3 (132845374): dynein axonemal heavy chain 3 [K10408]
dnah5 (132846467): dynein axonemal heavy chain 5 [K10408]
dnah2 (132849218): dynein axonemal heavy chain 2 [K10408]
dnah7 (132849846): dynein axonemal heavy chain 7 [K10408]
dnah10 (132854959): dynein axonemal heavy chain 10 [K10408]
dnah12 (132861993): LOW QUALITY PROTEIN: dynein axonemal heavy chain 12 [K10408]
dnai1.2 (132859568): dynein, axonemal, intermediate chain 1, paralog 2 [K10409]
dnali1 (132845717): axonemal dynein light intermediate polypeptide 1 [K10410]
132846734: axonemal dynein light intermediate polypeptide 1-like [K10410]
dnal1 (132852089): dynein axonemal light chain 1 [K10411]
dnal4b (132838710): dynein, axonemal, light chain 4b isoform X1 [K10412]
dnal4a (132861434): dynein, axonemal, light chain 4a [K10412]
dync1h1 (132852833): cytoplasmic dynein 1 heavy chain 1 isoform X1 [K10413]
dync2h1 (132857662): dynein cytoplasmic 2 heavy chain 1 [K10414]
dync1i1a (132837543): cytoplasmic dynein 1 intermediate chain 1 isoform X1 [K10415]
dync1i2b (132844228): dynein, cytoplasmic 1, intermediate chain 2a isoform X1 [K10415]
dync1i1 (132845382): cytoplasmic dynein 1 intermediate chain 1 isoform X1 [K10415]
dync1i2a (132850218): dynein, cytoplasmic 1, intermediate chain 2a isoform X1 [K10415]
dync1li2 (132838619): cytoplasmic dynein 1 light intermediate chain 2 isoform X1 [K10416]
dync1li1 (132864200): cytoplasmic dynein 1 light intermediate chain 1 isoform X1 [K10416]
dync2li1 (132847149): cytoplasmic dynein 2 light intermediate chain 1 [K10417]
dynll1 (132853255): dynein light chain 1, cytoplasmic [K10418]
dynll2a (132857749): dynein, light chain, LC8-type 2a [K10418]
dynll2b (132860298): dynein, light chain, LC8-type 2b [K10418]
dynlrb1 (132838383): dynein light chain roadblock-type 1 [K10419]
dynlrb2 (132856879): dynein light chain roadblock-type 2 [K10419]
dynlt3 (132838551): dynein light chain Tctex-type 3 [K10420]
dctn2 (132844591): dynactin subunit 2 [K10424]
dctn3 (132845675): dynactin subunit 3 [K10425]
dctn4 (132856813): dynactin subunit 4 [K10426]
dctn5 (132861021): dynactin subunit 5 [K10427]
dctn6 (132841729): dynactin subunit 6 [K10428]
dnai2b (132859297): dynein axonemal intermediate chain 2 [K11143]
cenpe (132839254): centromeric protein E [K11498]
132862048: troponin C, skeletal muscle [K12042]
tnnc2.2 (132862384): troponin C, skeletal muscle [K12042]
132857552: troponin I, fast skeletal muscle-like isoform X1 [K12043]
tnni2a.2 (132857553): troponin I type 2a (skeletal, fast), tandem duplicate 2 [K12043]
132857554: troponin I, fast skeletal muscle-like [K12043]
132857555: troponin I, fast skeletal muscle-like [K12043]
132857556: troponin I, fast skeletal muscle-like [K12043]
tnnt2b (132844630): troponin T, cardiac muscle isoforms [K12045]
tnnt2d (132855542): troponin T2d, cardiac [K12045]
tnnt2e (132859020): troponin T2e, cardiac isoform X1 [K12045]
tnnt2c (132859386): troponin T2c, cardiac [K12045]
tnnt3b (132838494): troponin T type 3b (skeletal, fast) [K12046]
tnnt3a (132857412): troponin T type 3a (skeletal, fast) [K12046]
acta2 (132839702): actin, aortic smooth muscle [K12313]
acta1a (132839132): actin alpha 1, skeletal muscle a [K12314]
actc2 (132842978): actin, alpha, cardiac muscle 2 [K12314]
actc1a (132843237): actin, alpha cardiac muscle 1a [K12314]
acta1b (132847430): actin alpha 1, skeletal muscle b [K12314]
132851037: actin, alpha cardiac muscle 1-like [K12314]
actc1b (132852801): actin, alpha cardiac muscle 1b [K12314]
acte1 (132855583): beta-actin-like protein 2 [K12314]
myo10l1 (132844979): unconventional myosin-X [K12559]
myo10 (132847237): unconventional myosin-X [K12559]
myo10l3 (132850515): unconventional myosin-X isoform X1 [K12559]
132841295: myosin light chain 4-like [K12750]
myl4 (132842675): myosin light chain 4 [K12750]
cmlc1 (132855336): cardiac myosin light chain-1 [K12750]
zgc:163073 (132860264): myosin light chain 4 isoform X1 [K12750]
myl6 (132844140): myosin light polypeptide 6 [K12751]
zgc:153867 (132861838): myosin light polypeptide 6 isoform X1 [K12751]
132859614: myosin light chain 5-like [K12753]
myl7 (132853819): myosin regulatory light chain 2, atrial isoform [K12754]
myl9b (132844509): myosin regulatory light polypeptide 9b [K12755]
myl9a (132862602): myosin regulatory light polypeptide 9 [K12755]
132848732: myosin regulatory light chain 2B, cardiac muscle isoform-like [K12756]
myl10 (132863320): myosin regulatory light chain 10 [K12756]
132848391: myosin regulatory light chain 2, smooth muscle minor isoform [K12757]
myl12.1 (132848465): myosin, light chain 12, genome duplicate 1 [K12757]
mylpfb (132860049): myosin regulatory light chain 2, skeletal muscle [K12758]
mylpfa (132860707): myosin regulatory light chain 2, skeletal muscle [K12758]
stard9 (132852633): StAR-related lipid transfer protein 9 [K16491]
hook3 (132840701): protein Hook homolog 3 isoform X1 [K16536]
actr1b (132863769): actin related protein 1B [K16575]
actr10 (132843269): actin-related protein 10 [K16576]
bicdl2 (132840951): BICD family-like cargo adapter [K16756]
si:ch211-235m3.5 (132849231): BICD family-like cargo adapter [K16756]
bicdl1 (132854131): BICD family-like cargo adapter [K16756]
kif23 (132851220): kinesin-like protein KIF23 isoform X1 [K17387]
myo16 (132850094): unconventional myosin-XVI [K17481]
myh6 (132843196): myosin-6 [K17751]
132845439: myosin-7-like [K17751]
132845596: myosin-7-like [K17751]
132847493: myosin-7-like [K17751]
kif13a (132840058): kinesin-like protein KIF13A isoform X1 [K17914]
kif13bb (132843162): kinesin-like protein KIF13B isoform X1 [K17914]
kif13ba (132852969): kinesin-like protein KIF13B isoform X1 [K17914]
kif14 (132850325): kinesin-like protein KIF14 [K17915]
kif16ba (132839442): kinesin-like protein KIF16B isoform X1 [K17916]
kif25 (132842429): LOW QUALITY PROTEIN: kinesin-like protein KIF25 [K18627]
kif7 (132855558): kinesin-like protein kif7 [K18806]
132861919: kinesin-like protein KIF3B [K20196]
132861985: kinesin-like protein KIF3B isoform X1 [K20196]
kif3cb (132852096): kinesin family member 3Cb [K20197]
132855052: kinesin-like protein KIF3C [K20197]
kif17 (132838168): kinesin-like protein KIF17 [K20198]
myo7ba (132844369): unconventional myosin-VIIa [K21868]
myo7bb (132857658): unconventional myosin-VIIa [K21868]
kif21b (132837742): kinesin-like protein KIF21B isoform X1 [K24185]
kif21a (132856723): kinesin-like protein KIF21A isoform X1 [K24185]
132859086: kinesin-like protein KIF21A isoform X1 [K24185]
132837818: myosin heavy chain, fast skeletal muscle [K24220]
132840621: myosin heavy chain, fast skeletal muscle-like isoform X1 [K24220]
132841383: myosin heavy chain, fast skeletal muscle-like [K24220]
myhb (132844450): myosin heavy chain, fast skeletal muscle [K24220]
dnai3 (132861976): dynein axonemal intermediate chain 3 isoform X1 [K24722]
dnai4 (132843929): dynein axonemal intermediate chain 4 [K24723]
kifap3a (132843482): kinesin-associated protein 3 [K25388]
kifap3b (132858239): kinesin-associated protein 3 [K25388]
dynlt5 (132847832): dynein light chain Tctex-type 5 [K25421]
132840633: unconventional myosin-XIX [K25838]
kif19 (132863664): kinesin-like protein KIF19 isoform X1 [K26157]
